MapMan bin: Cell cycle organisation > DNA replication > telomere replication > telomeric dsDNA-binding protein
Species: Lupinus albus
Database: MapMan bin assignment (PLAZA 5.0)
Identifier: 13.2.5.3
Parent bin: Cell cycle organisation > DNA replication > telomere replication

Genes assigned to this bin (13):
Lalb_Chr17g0346251, Lalb_Chr21g0314941, Lalb_Chr04g0259381, Lalb_Chr01g0003601, Lalb_Chr15g0085871, Lalb_Chr18g0053221, Lalb_Chr03g0042311, Lalb_Chr04g0263411, Lalb_Chr03g0026551, Lalb_Chr10g0104591, Lalb_Chr15g0084701, Lalb_Chr04g0251171, Lalb_Chr18g0054251
